# External stimuli response > light > red/far red light > transcriptional regulator (FRS)

Organism: Erigeron canadensis
Source: MapMan bin assignment (PLAZA 5.0)

Genes assigned to this bin (2):
- ECA234G4732
- ECA233G4603

Identifier: 26.1.1.6
Parent bin: External stimuli response > light > red/far red light
